Organism: Mycobacterium nebraskense. Proteins placed by automatic annotation (unreviewed entries).

Sub-pathway: 4-amino-2-methyl-5-diphosphomethylpyrimidine from 5-amino-1-(5-phospho-D-ribosyl)imidazole
Step 2 of 3: hydroxymethylpyrimidine kinase (EC 2.7.1.49); phosphooxymethylpyrimidine kinase (EC 2.7.4.7). Genes: AWC17_25915 (A0A0F5N8L5)
  4-amino-5-hydroxymethyl-2-methylpyrimidine + ATP = 4-amino-2-methyl-5-(phosphooxymethyl)pyrimidine + ADP + H(+) [RHEA:23096]
  4-amino-2-methyl-5-(phosphooxymethyl)pyrimidine + ATP = 4-amino-2-methyl-5-(diphosphooxymethyl)pyrimidine + ADP [RHEA:19893]

Sub-pathway: thiamine phosphate from 4-amino-2-methyl-5-diphosphomethylpyrimidine and 4-methyl-5-(2-phosphoethyl)-thiazole
Step 1 of 1: thiamine phosphate synthase (EC 2.5.1.3). Genes: thiE (AWC17_12005, A0A1X1Z2I0)
  4-methyl-5-(2-phosphooxyethyl)-thiazole + 4-amino-2-methyl-5-(diphosphooxymethyl)pyrimidine + H(+) = thiamine phosphate + diphosphate [RHEA:22328]
  2-(2-carboxy-4-methylthiazol-5-yl)ethyl phosphate + 4-amino-2-methyl-5-(diphosphooxymethyl)pyrimidine + 2 H(+) = thiamine phosphate + CO2 + diphosphate [RHEA:47848]
  2-[(2R,5Z)-2-carboxy-4-methylthiazol-5(2H)-ylidene]ethyl phosphate + 4-amino-2-methyl-5-(diphosphooxymethyl)pyrimidine + 2 H(+) = thiamine phosphate + CO2 + diphosphate [RHEA:47844]

Sub-pathway: thiamine diphosphate from thiamine phosphate
Step 1 of 1: thiamine-phosphate kinase (EC 2.7.4.16). Genes: thiL (AWC17_12615, A0A1X1Z1N3)
  thiamine phosphate + ATP = thiamine diphosphate + ADP [RHEA:15913]

Not placed at a step:
Member: glycine oxidase (EC 1.4.3.19). Genes: AWC17_12000 (A0A0F5N370)
  glycine + O2 + H2O = glyoxylate + H2O2 + NH4(+) [RHEA:11532]
Member: phosphomethylpyrimidine synthase (EC 4.1.99.17). Genes: thiC (AWC17_25910, A0A0F5N6Y6)
  5-amino-1-(5-phospho-beta-D-ribosyl)imidazole + S-adenosyl-L-methionine = 4-amino-2-methyl-5-(phosphooxymethyl)pyrimidine + CO + 5'-deoxyadenosine + formate + L-methionine + 3 H(+) [RHEA:24840]
Member: thiazole synthase (EC 2.8.1.10). Genes: thiG (AWC17_11990, A0A0F5N3D6)
  [ThiS sulfur-carrier protein]-C-terminal-Gly-aminoethanethioate + 2-iminoacetate + 1-deoxy-D-xylulose 5-phosphate = [ThiS sulfur-carrier protein]-C-terminal Gly-Gly + 2-[(2R,5Z)-2-carboxy-4-methylthiazol-5(2H)-ylidene]ethyl phosphate + 2 H2O + H(+) [RHEA:26297]

Pathway: thiamine diphosphate biosynthesis (cofactor biosynthesis) in Mycobacterium nebraskense.
